# Thiamine metabolism - Shewanella sediminis
KEGG pathway sse00730
Organism: Shewanella sediminis (Prokaryotes > Bacteria > other Gammaproteobacteria > Shewanella)
Projected from a reference pathway through KEGG orthologs, so not all of it need apply to this organism.
Class: Metabolism > Metabolism of cofactors and vitamins

Thiamine biosynthesis, prokaryotes, AIR (+ DXP/tyrosine) => TMP/TPP (module M00127, complete in this genome)
(1) Sulfur-carrier protein => Adenylyl-[sulfur-carrier protein]. Sulfur-carrier protein + ATP <=> Adenylyl-[sulfur-carrier protein] + Diphosphate (R07459, EC 2.7.7.73). Catalysed by sulfur carrier protein ThiS adenylyltransferase: Ssed_2015.
(2) Adenylyl-[sulfur-carrier protein] => Thiocarboxy-[sulfur-carrier protein]. [Enzyme]-S-sulfanylcysteine + Adenylyl-[sulfur-carrier protein] + Reduced acceptor <=> AMP + Thiocarboxy-[sulfur-carrier protein] + [Enzyme]-cysteine + Acceptor (R07461, EC 2.8.1.4). Catalysed by tRNA uracil 4-sulfurtransferase: Ssed_3324.
(3) New starting compound: L-Tyrosine => Iminoglycine. L-Tyrosine + S-Adenosyl-L-methionine + Reduced acceptor <=> Iminoglycine + 4-Cresol + 5'-Deoxyadenosine + L-Methionine + Acceptor (R10246, EC 4.1.99.19). Catalysed by 2-iminoacetate synthase: Ssed_2018.
(4) 1-Deoxy-D-xylulose 5-phosphate + Iminoglycine + Thiocarboxy-[sulfur-carrier protein] => 2-[(2R,5Z)-2-Carboxy-4-methylthiazol-5(2H)-ylidene]ethyl phosphate. 1-Deoxy-D-xylulose 5-phosphate + Iminoglycine + Thiocarboxy-[sulfur-carrier protein] <=> 2-[(2R,5Z)-2-Carboxy-4-methylthiazol-5(2H)-ylidene]ethyl phosphate + Sulfur-carrier protein + 2 H2O (R10247, EC 2.8.1.10). Catalysed by thiazole synthase: Ssed_2017.
(5) 2-[(2R,5Z)-2-Carboxy-4-methylthiazol-5(2H)-ylidene]ethyl phosphate => 2-(2-Carboxy-4-methylthiazol-5-yl)ethyl phosphate. Reaction R09977. No gene is listed for this step.
(6) New starting compound: Aminoimidazole ribotide => 4-Amino-2-methyl-5-(phosphooxymethyl)pyrimidine. Aminoimidazole ribotide + S-Adenosyl-L-methionine <=> 4-Amino-2-methyl-5-(phosphooxymethyl)pyrimidine + 5'-Deoxyadenosine + L-Methionine + Formate + CO (R03472, EC 4.1.99.17). Catalysed by phosphomethylpyrimidine synthase: Ssed_2013.
(7) 4-Amino-2-methyl-5-(phosphooxymethyl)pyrimidine => 4-Amino-5-hydroxymethyl-2-methylpyrimidine diphosphate. ATP + 4-Amino-2-methyl-5-(phosphooxymethyl)pyrimidine <=> ADP + 4-Amino-5-hydroxymethyl-2-methylpyrimidine diphosphate (R04509, EC 2.7.4.7). Catalysed by hydroxymethylpyrimidine kinase / phosphomethylpyrimidine kinase / thiamine-phosphate diphosphorylase: Ssed_2014.
(8) 4-Amino-5-hydroxymethyl-2-methylpyrimidine diphosphate + 2-(2-Carboxy-4-methylthiazol-5-yl)ethyl phosphate => Thiamin monophosphate. 4-Amino-5-hydroxymethyl-2-methylpyrimidine diphosphate + 2-(2-Carboxy-4-methylthiazol-5-yl)ethyl phosphate <=> Thiamin monophosphate + Diphosphate + CO2 (R10712, EC 2.5.1.3). Catalysed by hydroxymethylpyrimidine kinase / phosphomethylpyrimidine kinase / thiamine-phosphate diphosphorylase: Ssed_2014.
(9) Thiamin monophosphate => Thiamin diphosphate. ATP + Thiamin monophosphate <=> ADP + Thiamin diphosphate (R00617, EC 2.7.4.16). Catalysed by thiamine-monophosphate kinase: Ssed_1278.

Thiamine salvage pathway, HMP/HET => TMP (module M00899, partly present)
(1) 5-(2-Hydroxyethyl)-4-methylthiazole => 4-Methyl-5-(2-phosphooxyethyl)thiazole. Reaction R04448. No gene is listed for this step.
(2) New starting compound: 4-Amino-5-hydroxymethyl-2-methylpyrimidine => 4-Amino-2-methyl-5-(phosphooxymethyl)pyrimidine. ATP + 4-Amino-5-hydroxymethyl-2-methylpyrimidine <=> ADP + 4-Amino-2-methyl-5-(phosphooxymethyl)pyrimidine (R03471, EC 2.7.1.49). Catalysed by hydroxymethylpyrimidine kinase / phosphomethylpyrimidine kinase / thiamine-phosphate diphosphorylase: Ssed_2014.
(3) 4-Amino-2-methyl-5-(phosphooxymethyl)pyrimidine => 4-Amino-5-hydroxymethyl-2-methylpyrimidine diphosphate. Reaction R04509 (Ssed_2014), as in step 7 of module M00127.
(4) 4-Amino-5-hydroxymethyl-2-methylpyrimidine diphosphate + 4-Methyl-5-(2-phosphooxyethyl)thiazole => Thiamin monophosphate. 4-Amino-5-hydroxymethyl-2-methylpyrimidine diphosphate + 4-Methyl-5-(2-phosphooxyethyl)thiazole <=> Diphosphate + Thiamin monophosphate (R03223, EC 2.5.1.3). Catalysed by hydroxymethylpyrimidine kinase / phosphomethylpyrimidine kinase / thiamine-phosphate diphosphorylase: Ssed_2014.

Further reactions
  Thiamin monophosphate => Thiamine. Thiamin monophosphate + H2O <=> Thiamine + Orthophosphate (R02135, EC 3.1.3.1, 3.1.3.100). Catalysed by alkaline phosphatase: Ssed_1098, Ssed_1249, Ssed_1250, Ssed_3974; ribosome biogenesis GTPase / thiamine phosphate phosphatase: Ssed_0789, Ssed_1011.
  Thiamin diphosphate => Thiamin monophosphate. Thiamin diphosphate + H2O <=> Thiamin monophosphate + Orthophosphate (R00615, EC 3.6.1.-). Catalysed by ribosome biogenesis GTPase / thiamine phosphate phosphatase: Ssed_0789, Ssed_1011.
  Thiamin diphosphate => Thiamin triphosphate. Thiamin diphosphate + ADP <=> Thiamin triphosphate + AMP (R11319, EC 2.7.4.3). Catalysed by adenylate kinase: Ssed_0373, Ssed_2847.
  D-Glyceraldehyde 3-phosphate + Pyruvate => 1-Deoxy-D-xylulose 5-phosphate. Pyruvate + D-Glyceraldehyde 3-phosphate <=> 1-Deoxy-D-xylulose 5-phosphate + CO2 (R05636, EC 2.2.1.7). Catalysed by 1-deoxy-D-xylulose-5-phosphate synthase: Ssed_3329.
  [Enzyme]-cysteine + L-Cysteine => [Enzyme]-S-sulfanylcysteine. [Enzyme]-cysteine + L-Cysteine <=> [Enzyme]-S-sulfanylcysteine + L-Alanine (R07460, EC 2.8.1.7). Catalysed by cysteine desulfurase: Ssed_2871.

Modules complete in this genome
  Thiamine biosynthesis, prokaryotes, AIR (+ DXP/tyrosine) => TMP/TPP (M00127)
